MapMan bin: Solute transport > carrier-mediated transport > MFS superfamily > OCT family > organic cation transporter (OCT)
Species: Zea mays
Database: MapMan bin assignment (PLAZA 5.0)
Identifier: 24.2.2.3.2
Parent bin: Solute transport > carrier-mediated transport > MFS superfamily > OCT family

Genes assigned to this bin (4):
Zm00001eb431560 LOC103640264 LOC100382090 LOC100281490
